Organism: Melipona quadrifasciata. Proteins placed by automatic annotation (unreviewed entries).

Member: protein xylosyltransferase (EC 2.4.2.26). Genes: WN51_02745 (A0A0M9A8N1)
  L-seryl-[protein] + UDP-alpha-D-xylose = 3-O-(beta-D-xylosyl)-L-seryl-[protein] + UDP + H(+) [RHEA:50192]
Other members. Genes: WN51_05900 (A0A0N0BIQ6)

Pathway: heparan sulfate biosynthesis (glycan metabolism) in Melipona quadrifasciata.
